# Thiamine metabolism - Mycoplasmopsis arginini
KEGG pathway marg00730
Organism: Mycoplasmopsis arginini (Prokaryotes > Bacteria > Mycoplasmatota > Mycoplasmopsis)
Derived from the reference map by orthology, which does not show that the pathway is active here.
Class: Metabolism > Metabolism of cofactors and vitamins

## Reactions
  Adenylyl-[sulfur-carrier protein] => Thiocarboxy-[sulfur-carrier protein]. [Enzyme]-S-sulfanylcysteine + Adenylyl-[sulfur-carrier protein] + Reduced acceptor <=> AMP + Thiocarboxy-[sulfur-carrier protein] + [Enzyme]-cysteine + Acceptor (R07461, EC 2.8.1.4). Catalysed by tRNA uracil 4-sulfurtransferase: thiI (MARG145_0290).
  Thiamin monophosphate => Thiamine. Thiamin monophosphate + H2O <=> Thiamine + Orthophosphate (R02135, EC 3.1.3.100). Catalysed by ribosome biogenesis GTPase / thiamine phosphate phosphatase: engC (MARG145_0570).
  Thiamin diphosphate => Thiamin monophosphate. Thiamin diphosphate + H2O <=> Thiamin monophosphate + Orthophosphate (R00615, EC 3.6.1.-). Catalysed by ribosome biogenesis GTPase / thiamine phosphate phosphatase: engC.
  Thiamin diphosphate => Thiamin triphosphate. Thiamin diphosphate + ADP <=> Thiamin triphosphate + AMP (R11319, EC 2.7.4.3). Catalysed by adenylate kinase: adk (MARG145_0175).
